L-lysine degradation via saccharopine pathway in Niallia endozanthoxylica

Class: Amino-acid degradation. Proteins placed by automatic annotation (unreviewed entries).

Sub-pathway: glutaryl-CoA from L-lysine
Step 6 of 6: dihydrolipoyllysine-residue succinyltransferase (EC 2.3.1.61). Genes: odhB (F4V44_07620, A0A5J5HWF0)
  N(6)-[(R)-dihydrolipoyl]-L-lysyl-[protein] + succinyl-CoA = N(6)-[(R)-S(8)-succinyldihydrolipoyl]-L-lysyl-[protein] + CoA [RHEA:15213]
